Pathway: Biotin metabolism - Harpia harpyja (harpy eagle)
KEGG pathway hhar00780
Organism: Harpia harpyja (harpy eagle) (Eukaryotes > Animals > Birds > Accipitriformes)
Derived from the reference map by orthology, which does not show that the pathway is active here.
Only part of this genome's gene assignments is listed here.
Class: Metabolism > Metabolism of cofactors and vitamins

Reactions:
* Malonyl-[acp] methyl ester => 3-Ketoglutaryl-[acp] methyl ester. Malonyl-[acp] methyl ester + Malonyl-[acyl-carrier protein] <=> 3-Ketoglutaryl-[acp] methyl ester + CO2 + Acyl-carrier protein (R10115, EC 2.3.1.179). Catalysed by 3-oxoacyl-[acyl-carrier-protein] synthase II: OXSM (128146443).
* Glutaryl-[acp] methyl ester => 3-Ketopimeloyl-[acp] methyl ester. Glutaryl-[acp] methyl ester + Malonyl-[acyl-carrier protein] <=> 3-Ketopimeloyl-[acp] methyl ester + CO2 + Acyl-carrier protein (R10119, EC 2.3.1.179). Catalysed by 3-oxoacyl-[acyl-carrier-protein] synthase II: OXSM.
* Biotin => Biotinyl-5'-AMP. ATP + Biotin <=> Diphosphate + Biotinyl-5'-AMP (R01074, EC 6.3.4.10, 6.3.4.11, 6.3.4.15, 6.3.4.9). Catalysed by biotin---protein ligase: HLCS (128144882).
* Biotinyl-5'-AMP => Holo-[carboxylase]. Biotinyl-5'-AMP + Apo-[carboxylase] <=> AMP + Holo-[carboxylase] (R05145, EC 6.3.4.10, 6.3.4.11, 6.3.4.15, 6.3.4.9). Catalysed by biotin---protein ligase: HLCS.
* Biocytin => L-Lysine + Biotin. Biocytin + H2O <=> Biotin + L-Lysine (R01077, EC 3.5.1.12). Catalysed by biotinidase: BTD (128146930).
